# Taurine and hypotaurine metabolism - Francisella marina
KEGG pathway fmi00430
Organism: Francisella marina (Prokaryotes > Bacteria > other Gammaproteobacteria > Francisella)
Derived from the reference map by orthology, which does not show that the pathway is active here.
Class: Metabolism > Metabolism of other amino acids

Phosphate acetyltransferase-acetate kinase pathway, acetyl-CoA => acetate (module M00579, complete in this genome)
(1) Acetyl-CoA <=> Acetyl phosphate. Acetyl-CoA + Orthophosphate <=> CoA + Acetyl phosphate (R00230, EC 2.3.1.8). Catalysed by phosphate acetyltransferase: F0R74_09015.
(2) Acetyl phosphate <=> Acetate. ATP + Acetate <=> ADP + Acetyl phosphate (R00315, EC 2.7.2.1). Catalysed by acetate kinase: F0R74_09010.

Further reactions
L-Cysteate => Taurine. L-Cysteate <=> Taurine + CO2 (R01682, EC 4.1.1.15). Catalysed by glutamate decarboxylase: F0R74_07950.
2-Oxoglutarate + Taurine => L-Glutamate + Sulfoacetaldehyde. Taurine + 2-Oxoglutarate <=> Sulfoacetaldehyde + L-Glutamate (R01684, EC 2.6.1.55). Catalysed by taurine---2-oxoglutarate transaminase: F0R74_01750.
Taurine => 5-L-Glutamyl-taurine. (5-L-Glutamyl)-peptide + Taurine <=> Peptide + 5-L-Glutamyl-taurine (R01687, EC 2.3.2.2). Catalysed by gamma-glutamyltranspeptidase / glutathione hydrolase: ggt (F0R74_04385).
3-Sulfino-L-alanine => Hypotaurine. 3-Sulfino-L-alanine <=> Hypotaurine + CO2 (R02466, EC 4.1.1.15). Catalysed by glutamate decarboxylase: F0R74_07950.

Modules complete in this genome
Phosphate acetyltransferase-acetate kinase pathway, acetyl-CoA => acetate (M00579)
